Pathway: Integrated stress response (ISR) signaling pathway - Methanobacterium ferruginis
KEGG pathway mfeg04156
Organism: Methanobacterium ferruginis (Prokaryotes > Archaea > Methanobacteriota > Methanobacterium)
Genes are placed on KEGG's reference pathway by orthology. The organism may not use every step.
Only part of this genome's gene assignments is listed here.
Class: Cellular Processes > Cell growth and death

## Genes
  dnaK (GCM10025860_05470): molecular chaperone DnaK [K04043]
